UDP-alpha-D-xylose biosynthesis in Candidatus Vecturithrix granuli

Class: Nucleotide-sugar biosynthesis. Proteins placed by automatic annotation (unreviewed entries).

Other members. Genes: U27_03881 (A0A081BX62), U27_02537 (A0A081CAV3)
